# Naphthalene degradation - Caldicellulosiruptor acetigenus 6A
KEGG pathway clc00626
Organism: Caldicellulosiruptor acetigenus 6A (Prokaryotes > Bacteria > other Bacillota > Caldicellulosiruptor)
Derived from the reference map by orthology, which does not show that the pathway is active here.
Class: Metabolism > Xenobiotics biodegradation and metabolism

Reactions:
1-Hydroxymethylnaphthalene => 1-Naphthaldehyde. 1-Hydroxymethylnaphthalene + NAD+ <=> 1-Naphthaldehyde + NADH + H+ (R06917, EC 1.1.1.1). Catalysed by alcohol dehydrogenase: Calla_0203.
(2-Naphthyl)methanol => 2-Naphthaldehyde. (2-Naphthyl)methanol + NAD+ <=> 2-Naphthaldehyde + NADH + H+ (R06927, EC 1.1.1.1). Catalysed by alcohol dehydrogenase: Calla_0203.
